Target: Taf6
Organism: Mus musculus (translated from human by orthology)
Evidence: text mining, prediction, high-throughput screens or automatic expansion of pathway diagrams; not curated as such by hand
Identifier: Q62311
Protein name: Transcription initiation factor TFIID subunit 6

Text-mined or predicted regulation:
Gsk3b (Glycogen synthase kinase-3 beta) acts on Taf6 [NetworKIN; PMID 17570479]
Mapk1 (Mitogen-activated protein kinase 1) acts on Taf6 [NetworKIN; PMID 17570479]
Mapk14 (Mitogen-activated protein kinase 14) acts on Taf6 [NetworKIN; PMID 17570479]
E2f4 (Transcription factor E2F4) regulates transcription of Taf6 [HTRIdb, PAZAR, DoRothEA confidence D; PMID 17531812]
Tbp (TATA-box-binding protein) induces transcription of Taf6 [ExTRI; PMID 9792714]
Transcription factors without a cited paper, each regulates transcription of Taf6: Ctcf [ARACNe-GTEx, PAZAR, DoRothEA confidence D]; E2f1 [RegNetwork, TRED, DoRothEA confidence D]; Hnf4a, Znf263 [PAZAR, DoRothEA confidence D]; Klf13, Kmt2a, Six5 [ReMap, DoRothEA confidence D]; Yy1 [ENCODE-proximal]
Phosphorylation at Ser653 by Gsk3b [KEA; PMID 17570479]; Mapk1 [KEA; PMID 17570479]; Mapk14 [KEA; PMID 17570479]